One subsystem of AGORA2 Brachyspira aalborgi PC3714II, a genome-scale metabolic model of Brachyspira aalborgi PC3714II, version 2.01: 5 reactions and 5 genes.

reaction | equation | compartment | EC | gene rule | PMID
N-acetylglutamate synthase | Acetyl-CoA + L-glutamate => N-acetyl-L-glutamate(2-) + CoA + H+ | cytosol | 2.3.1.1 | Brachyspira_aalborgi_PC3714II__.RAST.CDS.2104 or Brachyspira_aalborgi_PC3714II__.RAST.CDS.155 | -
N-acetyl-g-glutamyl-phosphate reductase | 2-acetamido-5-oxopentanoate + NADP+ + phosphate <=> N-acetyl-L-gamma-glutamyl phosphate(3-) + H+ + NADPH | cytosol | 1.2.1.38 | Brachyspira_aalborgi_PC3714II__.RAST.CDS.2105 | -
Arginase | L-arginine + H2O => Ornithine + Urea | cytosol | 3.5.3.1 | Brachyspira_aalborgi_PC3714II__.RAST.CDS.1793 | -
ornithine carbamoyltransferase | Carbamoyl phosphate + Ornithine <=> L-citrulline + H+ + phosphate | cytosol | 2.1.3.3 | Brachyspira_aalborgi_PC3714II__.RAST.CDS.269 | -
L-Glutamate 5-Semialdehyde Dehydratase (Spontaneous) | L-Glutamate 5-semialdehyde => 1-Pyrroline-5-carboxylate + H2O + H+ | cytosol | - | - | -

Genes: Brachyspira_aalborgi_PC3714II__.RAST.CDS.2104, Brachyspira_aalborgi_PC3714II__.RAST.CDS.155, Brachyspira_aalborgi_PC3714II__.RAST.CDS.2105, Brachyspira_aalborgi_PC3714II__.RAST.CDS.1793, Brachyspira_aalborgi_PC3714II__.RAST.CDS.269

Subsystem: Urea cycle